UMP biosynthesis via de novo pathway in Paracoccus aestuariivivens

Class: Pyrimidine metabolism. Proteins placed by automatic annotation (unreviewed entries).

Sub-pathway: (S)-dihydroorotate from bicarbonate
Step 1 of 3: carbamoyl-phosphate synthase (glutamine-hydrolyzing) (EC 6.3.5.5); glutaminase (EC 3.5.1.2). Genes: carA (GL286_00355, A0A6L6J4L9)
  hydrogencarbonate + L-glutamine + 2 ATP + H2O = carbamoyl phosphate + L-glutamate + 2 ADP + phosphate + 2 H(+) [RHEA:18633]
  L-glutamine + H2O = L-glutamate + NH4(+) [RHEA:15889]
Step 1 of 3: carbamoyl-phosphate synthase (glutamine-hydrolyzing) (EC 6.3.5.5); carbamoyl-phosphate synthase (ammonia) (EC 6.3.4.16). Genes: carB (GL286_12850, A0A6L6JD15)
  hydrogencarbonate + L-glutamine + 2 ATP + H2O = carbamoyl phosphate + L-glutamate + 2 ADP + phosphate + 2 H(+) [RHEA:18633]
  hydrogencarbonate + NH4(+) + 2 ATP = carbamoyl phosphate + 2 ADP + phosphate + 2 H(+) [RHEA:18029]
Step 2 of 3: aspartate carbamoyltransferase (EC 2.1.3.2). Genes: pyrB (GL286_03170, A0A6L6J9C0)
  carbamoyl phosphate + L-aspartate = N-carbamoyl-L-aspartate + phosphate + H(+) [RHEA:20013]
Step 3 of 3: dihydroorotase (EC 3.5.2.3). Genes: pyrC (GL286_06185, A0A6L6J5V4)
  (S)-dihydroorotate + H2O = N-carbamoyl-L-aspartate + H(+) [RHEA:24296]

Sub-pathway: orotate from (S)-dihydroorotate (quinone route)
Step 1 of 1: dihydroorotate dehydrogenase (quinone) (EC 1.3.5.2). Genes: GL286_05705 (A0A6L6J7P8)
  (S)-dihydroorotate + a quinone = orotate + a quinol [RHEA:30187]

Sub-pathway: UMP from orotate
Step 1 of 2: orotate phosphoribosyltransferase (EC 2.4.2.10). Genes: pyrE (GL286_06180, A0A6L6J985)
  orotidine 5'-phosphate + diphosphate = orotate + 5-phospho-alpha-D-ribose 1-diphosphate [RHEA:10380]
Step 2 of 2: orotidine-5'-phosphate decarboxylase (EC 4.1.1.23). Genes: pyrF (GL286_21735, A0A6L6JDX7)
  orotidine 5'-phosphate + H(+) = UMP + CO2 [RHEA:11596]
